Glutamate metabolism in Acetobacter pasteurianus subsp ascendens LMG 1590
Subsystem of EMBL GEMs Acetobacter pasteurianus subsp ascendens LMG 1590, a genome-scale metabolic model of Acetobacter pasteurianus subsp ascendens LMG 1590. It holds 3 reactions and 4 genes.
The model file names no subsystems; reactions are grouped by the subsystem or pathway that their identifiers have in BiGG, VMH, KEGG or MetaCyc, so a group may be only a fragment of its pathway.

1. Glutamine synthetase, EC 6.3.1.2
   ATP + L-Glutamate + Ammonium -> ADP + L-Glutamine + H+ + Phosphate  (cytosol)
   Genes: WP_070322705.1

2. Glutaminase, EC 6.3.5.5
   L-Glutamine + H2O -> L-Glutamate + Ammonium  (cytosol)
   Genes: WP_070323444.1

3. Glutamate synthase (NADPH), EC 1.4.1.13
   2-Oxoglutarate + L-Glutamine + H+ + NADPH -> 2 L-Glutamate + NADP+  (cytosol)
   Genes: WP_070323461.1 and WP_070323462.1